A KEGG organism pathway
Organism: Methanothermobacter thermautotrophicus (Prokaryotes > Archaea > Methanobacteriota > Methanothermobacter)
Projected from a reference pathway through KEGG orthologs, so not all of it need apply to this organism.

Reaction sequence 1:
(1) Pyruvate => (S)-2-Acetolactate. (S)-2-Acetolactate + CO2 <=> 2 Pyruvate (R00226, EC 2.2.1.6). Catalysed by acetolactate synthase I/II/III large subunit: MTH_1444, MTH_1602; acetolactate synthase I/III small subunit: MTH_1443.
(2) (S)-2-Acetolactate <=> 3-Hydroxy-3-methyl-2-oxobutanoic acid (R05071, EC 1.1.1.86). Catalysed by ketol-acid reductoisomerase: MTH_1442.
(3) 3-Hydroxy-3-methyl-2-oxobutanoic acid <=> (R)-2,3-Dihydroxy-3-methylbutanoate. (R)-2,3-Dihydroxy-3-methylbutanoate + NADP+ <=> 3-Hydroxy-3-methyl-2-oxobutanoic acid + NADPH + H+ (R04440, EC 1.1.1.86). Catalysed by ketol-acid reductoisomerase: MTH_1442.
Alternative to steps 2-3: (S)-2-Acetolactate => (R)-2,3-Dihydroxy-3-methylbutanoate. (R)-2,3-Dihydroxy-3-methylbutanoate + NADP+ <=> (S)-2-Acetolactate + NADPH + H+ (R04439, EC 1.1.1.86). Catalysed by ketol-acid reductoisomerase: MTH_1442.
(4) (R)-2,3-Dihydroxy-3-methylbutanoate => 3-Methyl-2-oxobutanoic acid. (R)-2,3-Dihydroxy-3-methylbutanoate <=> 3-Methyl-2-oxobutanoic acid + H2O (R04441, EC 4.2.1.9). Catalysed by dihydroxy-acid dehydratase: MTH_1449.
(5) 3-Methyl-2-oxobutanoic acid => L-Valine. L-Valine + 2-Oxoglutarate <=> 3-Methyl-2-oxobutanoic acid + L-Glutamate (R01214, EC 2.6.1.42). Catalysed by branched-chain amino acid aminotransferase: MTH_1430.
(6) New starting compound: 2-Oxobutanoate => (S)-2-Aceto-2-hydroxybutanoate. Pyruvate + 2-Oxobutanoate <=> (S)-2-Aceto-2-hydroxybutanoate + CO2 (R08648, EC 2.2.1.6). Catalysed by acetolactate synthase I/II/III large subunit: MTH_1444, MTH_1602; acetolactate synthase I/III small subunit: MTH_1443.
(7) (S)-2-Aceto-2-hydroxybutanoate <=> (R)-3-Hydroxy-3-methyl-2-oxopentanoate (R05069, EC 1.1.1.86). Catalysed by ketol-acid reductoisomerase: MTH_1442.
(8) (R)-3-Hydroxy-3-methyl-2-oxopentanoate <=> (R)-2,3-Dihydroxy-3-methylpentanoate. (R)-2,3-Dihydroxy-3-methylpentanoate + NADP+ <=> (R)-3-Hydroxy-3-methyl-2-oxopentanoate + NADPH + H+ (R05068, EC 1.1.1.86). Catalysed by ketol-acid reductoisomerase: MTH_1442.
(9) (R)-2,3-Dihydroxy-3-methylpentanoate => (S)-3-Methyl-2-oxopentanoic acid. (R)-2,3-Dihydroxy-3-methylpentanoate <=> (S)-3-Methyl-2-oxopentanoic acid + H2O (R05070, EC 4.2.1.9). Catalysed by dihydroxy-acid dehydratase: MTH_1449.
(10) (S)-3-Methyl-2-oxopentanoic acid => L-Isoleucine. L-Isoleucine + 2-Oxoglutarate <=> (S)-3-Methyl-2-oxopentanoic acid + L-Glutamate (R02199, EC 2.6.1.42). Catalysed by branched-chain amino acid aminotransferase: MTH_1430.

Reaction sequence 2:
(1) Pyruvate => (R)-2-Methylmalate. Acetyl-CoA + Pyruvate + H2O <=> (R)-2-Methylmalate + CoA (R07399, EC 2.3.3.21). Catalysed by (R)-citramalate synthase: MTH_723.
(2) (R)-2-Methylmalate => 2-Methylmaleate. (R)-2-Methylmalate <=> 2-Methylmaleate + H2O (R03896, EC 4.2.1.35). Catalysed by 3-isopropylmalate/(R)-2-methylmalate dehydratase large subunit: MTH_1386; 3-isopropylmalate/(R)-2-methylmalate dehydratase small subunit: MTH_1387.
(3) 2-Methylmaleate => D-erythro-3-Methylmalate. 2-Methylmaleate + H2O <=> D-erythro-3-Methylmalate (R03898, EC 4.2.1.35). Catalysed by 3-isopropylmalate/(R)-2-methylmalate dehydratase large subunit: MTH_1386; 3-isopropylmalate/(R)-2-methylmalate dehydratase small subunit: MTH_1387.
(4) D-erythro-3-Methylmalate => 2-Oxobutanoate. 2-Oxobutanoate + CO2 + NADH + H+ <=> D-erythro-3-Methylmalate + NAD+ (R00994, EC 1.1.1.85). Catalysed by 3-isopropylmalate dehydrogenase: MTH_1388.

Reaction sequence 3:
(1) 3-Methyl-2-oxobutanoic acid + Acetyl-CoA => alpha-Isopropylmalate. alpha-Isopropylmalate + CoA <=> Acetyl-CoA + 3-Methyl-2-oxobutanoic acid + H2O (R01213, EC 2.3.3.13). Catalysed by 2-isopropylmalate synthase: MTH_1481.
(2) alpha-Isopropylmalate <=> (2R,3S)-3-Isopropylmalate. alpha-Isopropylmalate <=> 2-Isopropylmaleate + H2O (R03968, EC 4.2.1.33). Catalysed by 3-isopropylmalate/(R)-2-methylmalate dehydratase large subunit: MTH_1386; 3-isopropylmalate/(R)-2-methylmalate dehydratase small subunit: MTH_1387. Then: (2R,3S)-3-Isopropylmalate <=> 2-Isopropylmaleate + H2O (R04001, EC 4.2.1.33). Catalysed by 3-isopropylmalate/(R)-2-methylmalate dehydratase large subunit: MTH_1386; 3-isopropylmalate/(R)-2-methylmalate dehydratase small subunit: MTH_1387.
(3) (2R,3S)-3-Isopropylmalate => 4-Methyl-2-oxopentanoate. (2R,3S)-3-Isopropylmalate + NAD+ <=> (2S)-2-Isopropyl-3-oxosuccinate + NADH + H+ (R04426, EC 1.1.1.85). Catalysed by 3-isopropylmalate dehydrogenase: MTH_1388. Then: 4-Methyl-2-oxopentanoate + CO2 <=> (2S)-2-Isopropyl-3-oxosuccinate (R01652). Non-enzymatic.

Further reactions:
L-Leucine <=> 4-Methyl-2-oxopentanoate. L-Leucine + 2-Oxoglutarate <=> 4-Methyl-2-oxopentanoate + L-Glutamate (R01090, EC 2.6.1.42). Catalysed by branched-chain amino acid aminotransferase: MTH_1430.

The pathway described above: Valine, leucine and isoleucine biosynthesis - Methanothermobacter thermautotrophicus
KEGG pathway mth00290
Class: Metabolism > Amino acid metabolism

Modules complete in this genome:
Valine/isoleucine biosynthesis, pyruvate => valine / 2-oxobutanoate => isoleucine (M00019)
Isoleucine biosynthesis, pyruvate => 2-oxobutanoate (M00535)
Leucine biosynthesis, 2-oxoisovalerate => 2-oxoisocaproate (M00432)
